autosomal dominant nonsyndromic deafness 3B
Mus musculus, Rat Genome Database disease ontology annotations

An autosomal dominant nonsyndromic deafness that has material basis in mutation in the GJB6 gene on chromosome 13q12.

Identifier: DOID:0110565
Synonyms: autosomal dominant deafness 3B; AUTOSOMAL DOMINANT NONSYNDROMIC HEARING LOSS 3B; DFNA3B
Parent terms: is a autosomal dominant nonsyndromic deafness
Evidence codes: ISO sequence orthology

Genes annotated directly (1):
- Gjb6 (gap junction protein, beta 6): ISO from CTD; ISO from OMIM; ISO from ClinVar PMID:10471490
